One carbon pool by folate - Acidianus ambivalens
KEGG pathway aamb00670
Organism: Acidianus ambivalens (Prokaryotes > Archaea > Thermoproteota > Acidianus)
Genes are placed on KEGG's reference pathway by orthology. The organism may not use every step.
Class: Metabolism > Metabolism of cofactors and vitamins

## Methionine degradation (module M00035, partly present)
(1) L-Methionine => S-Adenosyl-L-methionine. Orthophosphate + Diphosphate + S-Adenosyl-L-methionine <=> ATP + L-Methionine + H2O (R00177, EC 2.5.1.6). Catalysed by S-adenosylmethionine synthetase: D1866_10755.
(2) S-Adenosyl-L-methionine => S-Adenosyl-L-homocysteine. S-Adenosyl-L-methionine + DNA cytosine <=> S-Adenosyl-L-homocysteine + 5-Methylcytosine in DNA (R04858, EC 2.1.1.37). Catalysed by DNA (cytosine-5)-methyltransferase 1: dcm (D1866_11895).
(3) S-Adenosyl-L-homocysteine => L-Homocysteine. S-Adenosyl-L-homocysteine + H2O <=> Adenosine + L-Homocysteine (R00192, EC 3.13.2.1). Catalysed by adenosylhomocysteinase: D1866_10960.
(4) L-Serine + L-Homocysteine => L-Cystathionine. Reaction R01290. No gene is listed for this step.

## Further reactions
* Tetrahydrofolate <=> 5,10-Methylenetetrahydrofolate. 5,10-Methylenetetrahydrofolate + Glycine + H2O <=> Tetrahydrofolate + L-Serine (R00945, EC 2.1.2.1). Catalysed by glycine hydroxymethyltransferase: D1866_01445.
* Tetrahydrofolate <=> 5,10-Methylenetetrahydrofolate. [Protein]-S8-aminomethyldihydrolipoyllysine + Tetrahydrofolate <=> Dihydrolipoylprotein + 5,10-Methylenetetrahydrofolate + Ammonia (R04125, EC 2.1.2.10). Catalysed by glycine cleavage system T protein (aminomethyltransferase): gcvT (D1866_01550).
* 5,10-Methylenetetrahydrofolate <=> Tetrahydrofolate. 5,10-Methylenetetrahydrofolate + dUMP + NADPH + H+ <=> Tetrahydrofolate + dTMP + NADP+ (R06613, EC 2.1.1.148). Catalysed by thymidylate synthase (FAD): D1866_00885.
* 5,10-Methenyltetrahydrofolate => Folinic acid. Folinic acid <=> 5,10-Methenyltetrahydrofolate + H2O (R02300, EC 2.1.2.10). Catalysed by glycine cleavage system T protein (aminomethyltransferase): gcvT.
* Folinic acid => 5,10-Methenyltetrahydrofolate. ATP + Folinic acid + H+ <=> ADP + Orthophosphate + 5,10-Methenyltetrahydrofolate (R02301, EC 6.3.3.2). Catalysed by 5-formyltetrahydrofolate cyclo-ligase: D1866_07505.

## Other genes on the map
* D1866_01555: aminomethyl-transferring glycine dehydrogenase subunit GcvPA [K00282; EC 1.4.4.2]
* D1866_01560: aminotransferase class V-fold PLP-dependent enzyme [K00283; EC 1.4.4.2]
* D1866_00490: FAD-dependent oxidoreductase [K00382; EC 1.8.1.4]
* D1866_03580: pyridine nucleotide-disulfide oxidoreductase [K00382; EC 1.8.1.4]
* D1866_07330: dihydrolipoyl dehydrogenase [K00382; EC 1.8.1.4]
* D1866_10405: NAD(P)-binding protein [K00382; EC 1.8.1.4]
* gcvH (D1866_01545): glycine cleavage system protein GcvH [K02437]
* D1866_03500: glycine cleavage system protein H [K02437]
* gcvH (D1866_03510): glycine cleavage system protein GcvH [K02437]

## Modules complete in this genome
* Glycine cleavage system (M00621)
